Organism: Homo sapiens
Evidence: text mining, prediction, high-throughput screens or automatic expansion of pathway diagrams; not curated as such by hand

Text-mined or predicted regulation:
- Transcription factors without a cited paper, each regulates transcription of [this gene product]: E2F1, ESR1, TFAP2C, VDR [PAZAR, DoRothEA confidence D]; EP300, FOXA1 [ENCODE-distal]; ETS1 [HOCOMOCO, PAZAR, DoRothEA confidence C]; SIX5 [ENCODE-proximal]; THAP11 [ReMap, DoRothEA confidence D]

Target: ZNF225
Identifier: Q9UK10
Protein name: Zinc finger protein 225